A KEGG organism pathway
Organism: Gynuella sunshinyii (Prokaryotes > Bacteria > other Gammaproteobacteria > Gynuella)
The steps and any description are KEGG's general ones. This genome's genes are matched to them by orthology.

[Reaction sequence 1]
(1) UDP-glucose => UDP-glucuronate. UDP-glucose + H2O + 2 NAD+ <=> UDP-glucuronate + 2 NADH + 2 H+ (R00286, EC 1.1.1.22). Catalysed by UDPglucose 6-dehydrogenase: YC6258_03246.
(2) UDP-glucuronate <=> UDP-D-galacturonate (R01385, EC 5.1.3.6). Catalysed by UDP-glucuronate 4-epimerase: YC6258_03245.

[Further reactions]
L-Ribulose 5-phosphate <=> D-Xylulose 5-phosphate (R05850, EC 5.1.3.4). Catalysed by L-ribulose-5-phosphate 4-epimerase: YC6258_00361.
D-Glucarate <=> 5-Dehydro-4-deoxy-D-glucarate. D-Glucarate <=> 5-Dehydro-4-deoxy-D-glucarate + H2O (R02752, EC 4.2.1.40). Catalysed by glucarate dehydratase: YC6258_01857.
D-Glucarate <=> 2-Dehydro-3-deoxy-D-glucarate. D-Glucarate <=> 2-Dehydro-3-deoxy-D-glucarate + H2O (R08056, EC 4.2.1.40). Catalysed by glucarate dehydratase: YC6258_01857.
D-Galactarate <=> 5-Dehydro-4-deoxy-D-glucarate. D-Galactarate <=> 5-Dehydro-4-deoxy-D-glucarate + H2O (R05608, EC 4.2.1.42). Catalysed by galactarate dehydratase: YC6258_01849.

The pathway described above: Ascorbate and aldarate metabolism - Gynuella sunshinyii
KEGG pathway gsn00053
Class: Metabolism > Carbohydrate metabolism

[Modules complete in this genome]
UDP-GlcA/GalA biosynthesis, UDP-Glc => UDP-GlcA => UDP-GalA (M00999)
